Amino acids and related molecules in Enterococcus sulfureus ATCC 49903
Subsystem of EMBL GEMs Enterococcus sulfureus ATCC 49903, a genome-scale metabolic model of Enterococcus sulfureus ATCC 49903. It holds 13 reactions and 10 genes.
The model file names no subsystems; reactions are grouped by the subsystem or pathway that their identifiers have in BiGG, VMH, KEGG or MetaCyc, so a group may be only a fragment of its pathway.

1. Tetrahydrodipicolinate acetyltransferase (APATi), EC 2.3.1.-, 2.3.1.89
   Acetyl-CoA + H2O + 2,3,4,5-Tetrahydrodipicolinate -> CoA + N Acetyl L 2 amino 6 oxopimelate  (cytosol)
   Genes: WP_016186514.1

2. Acetyl L L diaminopimelate aminotransferase (APTA1i)
   L-Glutamate + N Acetyl L 2 amino 6 oxopimelate -> 2-Oxoglutarate + N6 Acetyl LL 2 6 diaminopimelate  (cytosol)
   Genes: WP_016184549.1

3. N6 acetyl LL 2 6 diaminoheptanedioate amidohydrolase (ADPDA)
   H2O + N6 Acetyl LL 2 6 diaminopimelate <-> LL-2,6-Diaminoheptanedioate + Acetate  (cytosol)
   Genes: WP_016186511.1

4. Ornithine transaminase (ORNTA_1), EC 2.6.1.13
   2-Oxoglutarate + L Ornithine -> L-Glutamate + L-Glutamate 5-semialdehyde  (cytosol)

5. Histidinol phosphate transaminase (HSTPTr), EC 2.6.1.9
   L-Glutamate + 3-(Imidazol-4-yl)-2-oxopropyl phosphate -> 2-Oxoglutarate + H+ + L-Histidinol phosphate  (cytosol)
   Genes: WP_016186445.1

6. Ornithine transacetylase (ORNTAC_1), EC 2.3.1.35
   N2-Acetyl-L-ornithine + L-Glutamate <-> N-Acetyl-L-glutamate + L Ornithine  (cytosol)
   Genes: WP_016186456.1

7. Imidazole glycerol 3 phosphate synthase (IG3PS_1), EC 2.4.2.-, 4.1.3.-, 4.3.2.
   L-Glutamine + 5-[(5-phospho-1-deoxyribulos-1-ylamino)methylideneamino]-1-(5-phosphoribosyl)imidazole-4-carboxamide -> 5-Amino-1-(5-Phospho-D-ribosyl)imidazole-4-carboxamide + D-erythro-1-(Imidazol-4-yl)glycerol 3-phosphate + L-Glutamate + 2 H+  (cytosol)
   Genes: WP_016186447.1

8. Phosphoribosyl AMP cyclohydrolase (PRAMPC_1), EC 3.5.4.19
   H+ + H2O + 1-(5-Phosphoribosyl)-AMP -> 1-(5-Phosphoribosyl)-5-[(5-phosphoribosylamino)methylideneamino]imidazole-4-carboxamide  (cytosol)
   Genes: WP_016186448.1

9. O succinylhomoserine lyase  methanethiol (SHSL3), EC 4.2.99.9
   O-Succinyl-L-homoserine + Methanethiol -> H+ + L-Methionine + Succinate  (cytosol)
   Genes: WP_016186493.1

10. L methionine R oxide  H2O2 (METSR_R2)
   Hydrogen peroxide + L-Methionine -> H2O + L methionine R oxide  (cytosol)
   Genes: WP_016186267.1

11. L methionine R oxide reductase  trdrd (METSR_R1)
   Reduced thioredoxin + L methionine R oxide -> H2O + L-Methionine + Oxidized thioredoxin  (cytosol)
   Genes: WP_016186267.1

12. L methionine S oxide reductase  H2O2 (METSR_S2)
   Hydrogen peroxide + L-Methionine -> H2O + L Methionine S oxide  (cytosol)
   Genes: WP_016186351.1

13. L methionine S oxide reductase  trdrd (METSR_S1), EC 1.8.4.13, 1.8.4.14
   Reduced thioredoxin + L Methionine S oxide -> H2O + L-Methionine + Oxidized thioredoxin  (cytosol)
   Genes: WP_016186351.1